# KEGG_LARGE_SUBUNIT_RIBOSOMAL_PROTEIN_L26E

Organism: Populus trichocarpa
Source: PlantGSEA

large subunit ribosomal protein L26e

Genes (2):
Potri.007G085200 Potri.007G055900
